Organism: Polysphondylium violaceum. Proteins placed by automatic annotation (unreviewed entries).

Sub-pathway: lanosterol from farnesyl diphosphate
Step 1 of 3: squalene synthase (EC 2.5.1.21). Genes: CYY_006731 (A0A8J4URC2)
  2 (2E,6E)-farnesyl diphosphate + NADH + H(+) = squalene + 2 diphosphate + NAD(+) [RHEA:32299]
  2 (2E,6E)-farnesyl diphosphate + NADPH + H(+) = squalene + 2 diphosphate + NADP(+) [RHEA:32295]
Step 2 of 3: squalene monooxygenase (EC 1.14.14.17). Genes: CYY_006564 (A0A8J4V5U2)
  squalene + reduced [NADPH--hemoprotein reductase] + O2 = (S)-2,3-epoxysqualene + oxidized [NADPH--hemoprotein reductase] + H2O + H(+) [RHEA:25282]

Pathway: lanosterol biosynthesis (terpene metabolism) in Polysphondylium violaceum.
